Organism: Botrimarina mediterranea. Proteins placed by automatic annotation (unreviewed entries).

Sub-pathway: GDP-L-fucose from GDP-alpha-D-mannose
Step 2 of 2: GDP-L-fucose synthase (EC 1.1.1.271). Genes: fcl (Spa11_45140, A0A518KEQ1)
  GDP-beta-L-fucose + NADP(+) = GDP-4-dehydro-alpha-D-rhamnose + NADPH + H(+) [RHEA:18885]

Pathway: GDP-L-fucose biosynthesis via de novo pathway (nucleotide-sugar biosynthesis) in Botrimarina mediterranea.
